A KEGG organism pathway
Organism: Paramisgurnus dabryanus (large-scale loach) (Eukaryotes > Animals > Fishes > Cypriniformes)
The steps and any description are KEGG's general ones. This genome's genes are matched to them by orthology.

## Interactions and regulation (reference wiring, genes placed by orthology)
* The complex of wasf1 + abi2a/abi2b + brk1 + nckap1l/nckap1 + cyfip2/cyfip1 activates arpc5la group (arpc5la, arpc5lb, arpc5b, arpc5a, arpc4l, arpc4, arpc3, arpc1b, arpc1a, actr3, actr2b, actr2a, arpc2, 135741398 [ARPC5], 135758302 [ARPC1A_B], 135783619 [ACTR2]).
* arpc5la group activates actb1/actb2.
* wnt16 group (wnt16, wnt4, wnt4b, wnt1, wnt2bb, wnt2ba, wnt2, wnt5b, wnt6a, wnt6b, wnt7aa, wnt7ba, wnt7bb, wnt8-2, wnt10a, wnt10b, wnt11, wnt11f2, wnt9b, wnt9a) activates the complex of lrp6/lrp5 + fzd10 group (fzd10, fzd9b, fzd9a, fzd2, fzd5, fzd8b, fzd8a, fzd3b, fzd3a, fzd7a, fzd7b, fzd1, fzd4, fzd6).
* The complex of lrp6/lrp5 + fzd10 group activates dvl1b group (dvl1b, dvl3a, dvl2, dvl3b, dvl1a).
* dvl1b group inhibits the complex of gsk3ba/gsk3bb + axin1/axin2 + apc2/apc.
* cdh2 group (cdh2, cdh4, cdh5, cdh7a, cdh11, cdh12b, cdh12a, cdh15, cdh16, cdh17, cdh26.1, cdh23, 135772764 [CDH26], 135743631 [CDH1]) dissociates from ctnnd1/ctnnd2a/ctnnd2b and ctnnb1/135779106 [CTNNB1].
* ctnnd1/ctnnd2a/ctnnd2b activates vav2/vav3a/135750633 [VAV].
* ctnnd1/ctnnd2a/ctnnd2b inhibits rhocb group (rhocb, rhoab, rhoaa, rhoca, 135721007 [RHOA], 135772923 [RHOA], 135775904 [RHOA]).
* vav2/vav3a/135750633 [VAV] activates cdc42l group (cdc42l, cdc42, cdc42l2, 135788865 [CDC42]) and rac1a group (rac1a, rac1b, rac2, rac3b, rac3a, 135739479 [RAC1]).
* rhocb group activates rock1/rock2b/rock2a.
* rock1/rock2b/rock2a indirectly activates chuk/ikbkb/ikbkg.
* chuk/ikbkb/ikbkg activates nfkbiab/nfkbiaa by phosphorylation.
* nfkbiab/nfkbiaa dissociates from the complex of nfkb1/135719433 [NFKB1] + rela.
* ctnnb1/135779106 [CTNNB1] indirectly activates ctnnb1/135779106 [CTNNB1].
* ctnnb1/135779106 [CTNNB1] dissociates from ctnna2/ctnna1.
* ctnnb1/135779106 [CTNNB1] activates the complex of lef1/tcf7/tcf7l2 + ep300a group (ep300a, crebbpb, crebbpa, ep300b).
* ctnna2/ctnna1 inhibits chuk/ikbkb/ikbkg.
* gsk3ba/gsk3bb inhibits ctnnb1/135779106 [CTNNB1] by phosphorylation.
* The complex of 135779435 [PCDHB] + 135779723 [PCDHGC] inhibits ptk2ba/ptk2bb and ptk2aa/ptk2ab.
* ptk2ba/ptk2bb inhibits rac1a group.
* ptk2ba/ptk2bb inhibits gsk3ba/gsk3bb by phosphorylation.
* rac1a group activates wasf1.
* 135779723 [PCDHGC] indirectly activates axin1/axin2.
* axin1/axin2 activates the complex of gsk3ba/gsk3bb + apc2/apc + csnk1a1.
* 135779723 [PCDHGC] inhibits ctnnb1/135779106 [CTNNB1].
* ppp1r1b inhibits ppp1cab group (ppp1cab, ppp1cbl, ppp1cc, ppp1caa, 135777918 [PPP1C]).
* cdh2 group binds ctnnb1/135779106 [CTNNB1], jupa/jupb and ctnnd1/ctnnd2a/ctnnd2b.
* cdh2 group activates egfra/erbb2/135740335 [EGFR], fgfr1a/fgfr1b, met, flt4/kdr/135731243 [FLT4], igf1ra/igf1rb and pdgfra/pdgfrb.
* ctnnd1/ctnnd2a/ctnnd2b activates arhgap35b/arhgap35a.
* arhgap35b/arhgap35a inhibits rhocb group.
* jupa/jupb binds ctnna2/ctnna1.
* ctnna2/ctnna1 binds ajuba/wtip/135728259 [AJUBA], actb1/actb2 and fmn1 group (fmn1, afdna, lima1b, lima1a, vclb, vcla, actn4, actn1, 135761009 [FMN1]).
* ctnna2/ctnna1 activates the complex of wwc1 + nf2a/nf2b.
* ajuba/wtip/135728259 [AJUBA] indirectly activates the complex of tead1b group (tead1b, tead1a, tead3b, tead3a) + yap1/wwtr1.
* ajuba/wtip/135728259 [AJUBA] inhibits the complex of lats2/lats1 + mob1bb/mob1ba/mob1a.
* The complex of lats2/lats1 + mob1bb/mob1ba/mob1a inhibits the complex of tead1b group + yap1/wwtr1 by phosphorylation.
* fmn1 group binds actb1/actb2.
* ctnnb1/135779106 [CTNNB1] binds ctnna2/ctnna1.
* wwc1 activates the complex of lats2/lats1 + mob1bb/mob1ba/mob1a.
* nf2a/nf2b activates sav1.
* sav1 activates lats2/lats1 by phosphorylation.
* pcdh20l group (pcdh20l, pcdh7a, pcdh20, pcdh11, pcdh1b, pcdh7b, pcdh1a, 135783174 [PCDHD1]) inhibits ppp1cab group and ctnnb1/135779106 [CTNNB1].
* pcdh17 group (pcdh17, pcdh8.1, pcdh8.2, pcdh10a, pcdh18a, pcdh12, pcdh19, pcdh18b, pcdh10b, 135761272 [PCDH12_17_18], 135779717 [PCDH12_17_18], 141283021 [PCDH12_17_18]) indirectly activates the complex of gsk3ba/gsk3bb + apc2/apc + csnk1a1.
* pcdh17 group activates taok3a group (taok3a, taok2a, taok2b, taok3b, taok1a, taok1b).
* pcdh17 group binds cdh2/cdh11.
* mapk14b group (mapk14b, mapk14a, mapk12b, mapk11, mapk13, mapk12a, 135775759 [P38]) activates the complex of cdh2 + pcdh17 group + taok3a group.
* egfra/erbb2/135740335 [EGFR] indirectly activates rras2 group (rras2, rras, mrasb, mrasa, hrasb, hrasa, kras, nras, 135758593 [KRAS]).
* rras2 group activates raf1b/raf1a.
* raf1b/raf1a activates map2k1/map2k2a/map2k2b by phosphorylation.
* map2k1/map2k2a/map2k2b activates mapk1/mapk3 by phosphorylation.
* pcdh17 group binds cdh2 and the complex of wasf1 + abi2a/abi2b + brk1 + nckap1l/nckap1 + cyfip2/cyfip1.
* The complex of wasf1 + abi2a/abi2b + brk1 + nckap1l/nckap1 + cyfip2/cyfip1 activates arpc5la group.
* actb1/actb2 indirectly activates cdh2 and gabrr2a group (gabrr2a, gabrr3a, gabrr2b, gabrr1, gabra4, gabra2b, gabra5, gabra6a, gabra3, gabra1, gabra6b, gabra2a, gabrb3, gabrb2a, gabrb1, gabrd, gabrg3, gabrg2, gabrg1, gabrz, gabrp, gabrzb, gabrb4, 135740566 [GABRR], 135748997 [GABRR], 135752727 [GABRB], 135776711 [GABRB]).
* pcdh17 group binds gabrr2a group.
* erbin inhibits shoc2.
* shoc2 activates rras2 group.
* 135749958 [PKP2] indirectly activates yap1/wwtr1.
* pcdh15b/pcdh15a binds cdh23.
* cdh23 binds ush1c/ush1ga/ush1gb.
* ush1c/ush1ga/ush1gb binds myo1f group (myo1f, myo1ha, myo1hb, myo1d, myo1ca, myo1ea, myo1cb, myo1b, myo1g, myo1eb, myo7aa, myo7ab).
* cdh23 binds pcdh15b/pcdh15a.
* pcdh15b/pcdh15a binds the complex of lhfpl5a group (lhfpl5a, lhfpl2a, lhfpl5b, lhfpl6, lhfpl3, lhfpl4b, 135750432 [LHFPL], 135771415 [LHFPL]) + tmie + tmc1 group (tmc1, tmc2b, tmc6b, tmc5, tmc2a, tmc4, 135731376 [TMC], 135740725 [TMC], 135752221 [TMC]) + cib2.
* wnt16 group activates the complex of lrp6/lrp5 + fzd10 group.
* The complex of lrp6/lrp5 + fzd10 group indirectly activates ctnnb1/135779106 [CTNNB1].
* ctnnb1/135779106 [CTNNB1] activates the complex of lef1/tcf7/tcf7l2 + ep300a group.
* The complex of dsg2.1/dsg2.2/dsg2l + dsc2l binds the complex of pkp3b/pkp3a/135749958 [PKP2] + dspb/dspa + jupa/jupb.
* The complex of dsg2.1/dsg2.2/dsg2l + dsc2l indirectly activates gja1a/gja1b and scn3b group (scn3b, scn1bb, scn1ba, scn2b, scn4bb, scn4ba, scn5lab, scn12aa, 135789085 [SCN1B]).
* The complex of pkp3b/pkp3a/135749958 [PKP2] + dspb/dspa + jupa/jupb binds krt15 group (krt15, krt97, krt18a.1, krt18b, krt1-c5, krt18a.2, krt8, krt4, krt5, ngs, desma, vimr1, vim, viml, 135719072 [KRT1], 135719086 [KRT1], 135719089 [KRT1], 135719093 [KRT1], 135719355 [KRT1], 135719356 [KRT1], krt1-19d, krt1-19e, 135775712 [KRT1], 135775716 [KRT1], 135775722 [KRT1], 135775729 [KRT1], 135775736 [KRT1], 135775743 [KRT1], 135779534 [KRT1], 135721244 [KRT2], 135757846 [KRT2], 135717850 [DES]).
* jupa/jupb inhibits ctnnb1/135779106 [CTNNB1].
* dchs2/dchs1b/dchs1a binds fat4/135770928 [FAT4].
* fat4/135770928 [FAT4] binds amotl2a/amotl2b/amotl1, pals1a and rereb/rerea.
* celsr3 group (celsr3, celsr2, celsr1a, celsr1b) binds the complex of celsr3 group + vangl1/vangl2.
* fat1a group (fat1a, fat2, fat1b, fat3a, fat3b) binds rereb/rerea, abi2a group (abi2a, abi2b, nckap1l, nckap1, cyfip2, cyfip1, brk1, wasf1) and enah/vaspa/vaspb.
* vangl1/vangl2 activates prickle2b group (prickle2b, prickle3, prickle1a, prickle1b).
* wnt5b/wnt11/wnt11f2 activates the complex of celsr3 group + fzd10 group.
* The complex of celsr3 group + fzd10 group activates the complex of dvl1b group + ankrd6a/ankrd6b.
* The complex of dvl1b group + ankrd6a/ankrd6b activates daam1a/daam1b.
* The complex of dvl1b group + ankrd6a/ankrd6b indirectly activates rac1a group.
* daam1a/daam1b dissociates from rhocb group.
* rhocb group indirectly activates mapk10 group (mapk10, mapk8b, mapk9, mapk8a).
* rac1a group indirectly activates mapk10 group.

## Genes
* wnt2bb (135729461): wingless-type MMTV integration site family, member 2 [K00182]
* wnt2ba (135770057): wingless-type MMTV integration site family, member 2 [K00182]
* wnt2 (135773564): wingless-type MMTV integration site family, member 2 [K00182]
* wnt4 (135740693): wingless-type MMTV integration site family, member 4 [K00408]
* wnt4b (135788864): wingless-type MMTV integration site family, member 4 [K00408]
* wnt5b (135746999): wingless-type MMTV integration site family, member 5 [K00444]
* wnt6a (135718037): wingless-type MMTV integration site family, member 6 [K00445]
* wnt6b (135782487): wingless-type MMTV integration site family, member 6 [K00445]
* wnt7aa (135718862): wingless-type MMTV integration site family, member 7 [K00572]
* wnt7ba (135749986): wingless-type MMTV integration site family, member 7 [K00572]
* wnt7bb (135768179): wingless-type MMTV integration site family, member 7 [K00572]
* wnt8-2 (135757558): protein Wnt-8a ORF2 [K00714]
* wnt9b (135737571): wingless-type MMTV integration site family, member 9 [K01064]
* wnt9a (135749176): wingless-type MMTV integration site family, member 9 [K01064]
* wnt10a (135731082): wingless-type MMTV integration site family, member 10 [K01357]
* wnt10b (135775446): wingless-type MMTV integration site family, member 10 [K01357]
* wnt11 (135741023): wingless-type MMTV integration site family, member 11 [K01384]
* wnt11f2 (135783058): wingless-type MMTV integration site family, member 11 [K01384]
* wnt16 (135775055): wingless-type MMTV integration site family, member 16 [K01558]
* apc2 (135719223): (RefSeq) adenomatous polyposis coli protein 2 [K02085]
* apc (135745806): (RefSeq) adenomatous polyposis coli protein isoform X1 [K02085]
* ctnnb1 (135751867): catenin beta 1 [K02105]
* 135779106: catenin beta 1 [K02105]
* axin1 (135740506): (RefSeq) axin-1 isoform X1 [K02157]
* fzd2 (135768631): frizzled 2 [K02235]
* fzd3b (135735592): frizzled 3 [K02329]
* fzd3a (135738150): frizzled 3 [K02329]
* dvl1b (135718935): segment polarity protein dishevelled [K02353]
* dvl3a (135749856): segment polarity protein dishevelled [K02353]
* dvl2 (135750788): segment polarity protein dishevelled [K02353]
* dvl3b (135773339): segment polarity protein dishevelled [K02353]
* dvl1a (135775393): segment polarity protein dishevelled [K02353]
* fzd4 (135770688): frizzled 4 [K02354]
* fzd5 (135733250): frizzled 5/8 [K02375]
* fzd8b (135744250): frizzled 5/8 [K02375]
* fzd8a (135785337): frizzled 5/8 [K02375]
* fzd6 (135752181): frizzled 6 [K02376]
* fzd7a (135731112): frizzled 1/7 [K02432]
* fzd7b (135741565): frizzled 1/7 [K02432]
* fzd1 (135789268): frizzled 1/7 [K02432]
* 135719433: nuclear factor NF-kappa-B p105 subunit-like [K02580]
* nfkb1 (135745667): nuclear factor NF-kappa-B p105 subunit [K02580]
* tcf7 (135776734): transcription factor 7 [K02620]
* hrasb (135778707): (RefSeq) HRas proto-oncogene, GTPase b [K02833]
* hrasa (135781640): (RefSeq) HRas proto-oncogene, GTPase a isoform X1 [K02833]
* fzd10 (135729583): frizzled 9/10 [K02842]
* fzd9b (135746407): frizzled 9/10 [K02842]
* fzd9a (135774426): frizzled 9/10 [K02842]
* lrp6 (135734526): low density lipoprotein receptor-related protein 5/6 [K03068]
* lrp5 (135781207): low density lipoprotein receptor-related protein 5/6 [K03068]
* gsk3ba (135782598): glycogen synthase kinase 3 beta [K03083; EC 2.7.11.26]
* gsk3bb (135785820): glycogen synthase kinase 3 beta [K03083; EC 2.7.11.26]
* wnt1 (135775444): wingless-type MMTV integration site family, member 1 [K03209]
* 135740335: epidermal growth factor receptor-like isoform X1 [K04361; EC 2.7.10.1]
* egfra (135750874): (RefSeq) epidermal growth factor receptor isoform X1 [K04361; EC 2.7.10.1]
* fgfr1a (135729799): fibroblast growth factor receptor 1 [K04362; EC 2.7.10.1]
* fgfr1b (135744046): fibroblast growth factor receptor 1 [K04362; EC 2.7.10.1]
* pdgfra (135738946): platelet-derived growth factor receptor alpha [K04363; EC 2.7.10.1]
* raf1b (135747342): RAF proto-oncogene serine/threonine-protein kinase [K04366; EC 2.7.11.1]
* raf1a (135775886): RAF proto-oncogene serine/threonine-protein kinase [K04366; EC 2.7.11.1]
* map2k1 (135769579): mitogen-activated protein kinase kinase 1 [K04368; EC 2.7.12.2]
* map2k2a (135728808): mitogen-activated protein kinase kinase 2 [K04369; EC 2.7.12.2]
* map2k2b (135757813): mitogen-activated protein kinase kinase 2 [K04369; EC 2.7.12.2]
* mapk1 (135732664): (RefSeq) mitogen-activated protein kinase 1 isoform X1 [K04371; EC 2.7.11.24]
* mapk3 (135758960): (RefSeq) mitogen-activated protein kinase 3 [K04371; EC 2.7.11.24]
* axin2 (135732054): axin 2 [K04385]
* rac1a (135734732): (RefSeq) ras-related C3 botulinum toxin substrate 1 [K04392]
* 135739479: ras-related C3 botulinum toxin substrate 1-like [K04392]
* rac1b (135745342): (RefSeq) ras-related C3 botulinum toxin substrate 1b [K04392]
* cdc42l (135727507): (RefSeq) cell division cycle 42, like [K04393]
* cdc42 (135740694): (RefSeq) cell division control protein 42 homolog isoform X1 [K04393]
* cdc42l2 (135775711): (RefSeq) cell division cycle 42 like 2 isoform X1 [K04393]
* 135788865: cell division control protein 42 homolog [K04393]
* taok3a (135732627): thousand and one amino acid protein kinase [K04429; EC 2.7.11.1]
* taok2a (135733908): thousand and one amino acid protein kinase [K04429; EC 2.7.11.1]
* taok2b (135734583): thousand and one amino acid protein kinase [K04429; EC 2.7.11.1]
* taok3b (135748824): thousand and one amino acid protein kinase [K04429; EC 2.7.11.1]
* taok1a (135771032): thousand and one amino acid protein kinase [K04429; EC 2.7.11.1]
* taok1b (135776647): thousand and one amino acid protein kinase [K04429; EC 2.7.11.1]
* mapk10 (135721604): mitogen-activated protein kinase 8/9/10 (c-Jun N-terminal kinase) [K04440; EC 2.7.11.24]
* mapk8b (135734616): mitogen-activated protein kinase 8/9/10 (c-Jun N-terminal kinase) [K04440; EC 2.7.11.24]
* mapk9 (135776672): mitogen-activated protein kinase 8/9/10 (c-Jun N-terminal kinase) [K04440; EC 2.7.11.24]
* mapk8a (135786924): mitogen-activated protein kinase 8/9/10 (c-Jun N-terminal kinase) [K04440; EC 2.7.11.24]
* mapk14b (135719149): p38 MAP kinase [K04441; EC 2.7.11.24]
* mapk14a (135729374): p38 MAP kinase [K04441; EC 2.7.11.24]
* mapk12b (135746995): p38 MAP kinase [K04441; EC 2.7.11.24]
* mapk11 (135746997): p38 MAP kinase [K04441; EC 2.7.11.24]
* mapk13 (135752058): p38 MAP kinase [K04441; EC 2.7.11.24]
* mapk12a (135773704): p38 MAP kinase [K04441; EC 2.7.11.24]
* 135775759: p38 MAP kinase [K04441; EC 2.7.11.24]
* chuk (135787038): inhibitor of nuclear factor kappa-B kinase subunit alpha [K04467; EC 2.7.11.10]
* tcf7l2 (135744617): transcription factor 7-like 2 [K04491]
* lef1 (135785806): lymphoid enhancer-binding factor 1 [K04492]
* ep300a (135720361): E1A/CREB-binding protein [K04498; EC 2.3.1.48]
* crebbpb (135734211): E1A/CREB-binding protein [K04498; EC 2.3.1.48]
* crebbpa (135741015): E1A/CREB-binding protein [K04498; EC 2.3.1.48]
* ep300b (135768595): E1A/CREB-binding protein [K04498; EC 2.3.1.48]
* psen1 (135749017): presenilin 1 [K04505; EC 3.4.23.-]
* vangl1 (135733360): vang-like [K04510]
* vangl2 (135783643): vang-like [K04510]
* prickle2b (135719004): prickle [K04511]
* prickle3 (135729834): prickle [K04511]
* prickle1a (135768155): prickle [K04511]
* prickle1b (135774964): prickle [K04511]
* daam1a (135727059): (RefSeq) disheveled-associated activator of morphogenesis 1 isoform X1 [K04512]
* daam1b (135738953): (RefSeq) disheveled-associated activator of morphogenesis 1b isoform X1 [K04512]
* 135721007: rho-related GTP-binding protein RhoA-B-like [K04513]
* rhocb (135729458): (RefSeq) rho-related GTP-binding protein RhoA-D [K04513]
* rhoab (135729459): (RefSeq) rho-related GTP-binding protein RhoA-B [K04513]
* rhoaa (135730471): (RefSeq) rho-related GTP-binding protein RhoA-A [K04513]
* rhoca (135770053): (RefSeq) ras homolog family member Ca [K04513]
* 135772923: rho-related GTP-binding protein RhoA-C [K04513]
* 135775904: transforming protein RhoA-like [K04513]
* rock1 (135749367): Rho-associated protein kinase 1 [K04514; EC 2.7.11.39]
* psen2 (135785785): presenilin 2 [K04522; EC 3.4.23.-]
* celsr1a (135750421): cadherin EGF LAG seven-pass G-type receptor 1 [K04600]
* celsr1b (135781417): cadherin EGF LAG seven-pass G-type receptor 1 [K04600]
* celsr2 (135721028): cadherin EGF LAG seven-pass G-type receptor 2 [K04601]
* celsr3 (135729430): cadherin EGF LAG seven-pass G-type receptor 3 [K04602]
* nfkbiab (135734499): NF-kappa-B inhibitor alpha [K04734]
* nfkbiaa (135739114): NF-kappa-B inhibitor alpha [K04734]
* rela (135743996): transcription factor p65 [K04735]
* scn5lab (135740517): voltage-gated sodium channel type V alpha [K04838]
* scn12aa (135767481): voltage-gated sodium channel type V alpha [K04838]
* scn1bb (135773847): voltage-gated sodium channel type I beta [K04845]
* scn1ba (135789084): voltage-gated sodium channel type I beta [K04845]
* 135789085: voltage-gated sodium channel type I beta [K04845]
* scn2b (135771352): voltage-gated sodium channel type II beta [K04846]
* scn3b (135771127): voltage-gated sodium channel type III beta [K04847]
* scn4bb (135748687): voltage-gated sodium channel type IV beta [K04848]
* scn4ba (135771354): voltage-gated sodium channel type IV beta [K04848]
* erbb2 (135734702): (RefSeq) receptor tyrosine-protein kinase erbB-2 [K05083; EC 2.7.10.1]
* igf1ra (135773557): insulin-like growth factor 1 receptor [K05087; EC 2.7.10.1]
* igf1rb (135783470): insulin-like growth factor 1 receptor [K05087; EC 2.7.10.1]
* pdgfrb (135760105): platelet-derived growth factor receptor beta [K05089; EC 2.7.10.1]
* 135731243: vascular endothelial growth factor receptor 3-like [K05097; EC 2.7.10.1]
* flt4 (135749355): FMS-like tyrosine kinase 4 [K05097; EC 2.7.10.1]
* kdr (135738950): kinase insert domain protein receptor [K05098; EC 2.7.10.1]
* met (135781370): proto-oncogene tyrosine-protein kinase Met [K05099; EC 2.7.10.1]
* ryk (135718717): RYK receptor-like tyrosine kinase [K05128; EC 2.7.10.1]
* gabra4 (135719888): gamma-aminobutyric acid receptor subunit alpha [K05175]
* gabra2b (135719934): gamma-aminobutyric acid receptor subunit alpha [K05175]
* gabra5 (135746085): gamma-aminobutyric acid receptor subunit alpha [K05175]
* gabra6a (135748397): gamma-aminobutyric acid receptor subunit alpha [K05175]
* gabra3 (135776508): gamma-aminobutyric acid receptor subunit alpha [K05175]
* gabra1 (135776709): gamma-aminobutyric acid receptor subunit alpha [K05175]
* gabra6b (135776710): gamma-aminobutyric acid receptor subunit alpha [K05175]
* gabra2a (135787212): gamma-aminobutyric acid receptor subunit alpha [K05175]
* gabrb3 (135746084): gamma-aminobutyric acid receptor subunit beta [K05181]
* gabrb2a (135748343): gamma-aminobutyric acid receptor subunit beta [K05181]
* 135752727: gamma-aminobutyric acid receptor subunit beta-2-like isoform X1 [K05181]
* 135776711: gamma-aminobutyric acid receptor subunit beta [K05181]
* gabrb1 (135787213): gamma-aminobutyric acid receptor subunit beta [K05181]
* gabrd (135729907): gamma-aminobutyric acid receptor subunit delta [K05184]
* gabrg3 (135757852): gamma-aminobutyric acid receptor subunit gamma [K05186]
* gabrg2 (135776707): gamma-aminobutyric acid receptor subunit gamma [K05186]
* gabrg1 (135787214): gamma-aminobutyric acid receptor subunit gamma [K05186]
* gabrz (135744504): gamma-aminobutyric acid receptor subunit pi [K05189]
* gabrp (135757592): gamma-aminobutyric acid receptor subunit pi [K05189]
* gabrzb (135786741): gamma-aminobutyric acid receptor subunit pi [K05189]
* gabrr2a (135730871): gamma-aminobutyric acid receptor subunit rho [K05190]
* 135740566: gamma-aminobutyric acid receptor subunit rho [K05190]
* gabrr3a (135742121): gamma-aminobutyric acid receptor subunit rho [K05190]
* 135748997: gamma-aminobutyric acid receptor subunit rho [K05190]
* gabrr2b (135750057): gamma-aminobutyric acid receptor subunit rho [K05190]
* gabrr1 (135750118): gamma-aminobutyric acid receptor subunit rho [K05190]
* gabrb4 (135776507): gamma-aminobutyric acid receptor subunit theta [K05192]
* rereb (135746292): arginine-glutamic acid dipeptide repeats protein [K05628]
* rerea (135775556): arginine-glutamic acid dipeptide repeats protein [K05628]
* 135743631: uncharacterized protein [K05689]
* ctnnd1 (135785930): catenin (cadherin-associated protein), delta 1 [K05690]
* ctnna2 (135746764): catenin alpha [K05691]
* ctnna1 (135760904): catenin alpha [K05691]
* actb1 (135735755): (RefSeq) actin, cytoplasmic 1 [K05692]
* actb2 (135737630): (RefSeq) actin, cytoplasmic 2 isoform X1 [K05692]
* actn4 (135770714): (RefSeq) alpha-actinin-4 isoform X1 [K05699]
* actn1 (135786783): (RefSeq) alpha-actinin-1 isoform X1 [K05699]
* vclb (135757589): (RefSeq) vinculin b [K05700]
* vcla (135787040): (RefSeq) vinculin a isoform X1 [K05700]
* afdna (135738303): afadin [K05702]
* ptk2aa (135774137): (RefSeq) protein tyrosine kinase 2aa isoform X1 [K05725; EC 2.7.10.2]
* ptk2ab (135788835): (RefSeq) focal adhesion kinase 1 isoform X11 [K05725; EC 2.7.10.2]
* vav2 (135721756): guanine nucleotide exchange factor VAV2 isoform X1 [K05730]
* vav3a (135740278): guanine nucleotide exchange factor VAV3 isoform X1 [K05730]
* 135750633: proto-oncogene vav-like isoform X1 [K05730]
* arhgap35b (135748545): glucocorticoid receptor DNA-binding factor 1 [K05732]
* arhgap35a (135771371): glucocorticoid receptor DNA-binding factor 1 [K05732]
* enah (135738190): enabled [K05746]
* cyfip2 (135757464): cytoplasmic FMR1 interacting protein [K05749]
* cyfip1 (135757935): cytoplasmic FMR1 interacting protein [K05749]
* nckap1l (135719312): NCK-associated protein 1 [K05750]
* nckap1 (135733527): NCK-associated protein 1 [K05750]
* abi2a (135782515): abl interactor 2 [K05751]
* abi2b (135783091): abl interactor 2 [K05751]
* brk1 (135718746): chromosome 3 open reading frame 10 [K05752]
* wasf1 (135738414): WAS protein family, member 1 [K05753]
* arpc5la (135729650): actin related protein 2/3 complex, subunit 5 [K05754]
* arpc5lb (135732228): actin related protein 2/3 complex, subunit 5 [K05754]
* arpc5b (135738120): actin related protein 2/3 complex, subunit 5 [K05754]
* 135741398: actin-related protein 2/3 complex subunit 5-like protein [K05754]
* arpc5a (135766727): actin related protein 2/3 complex, subunit 5 [K05754]
* arpc4l (135719042): actin related protein 2/3 complex, subunit 4 [K05755]
* arpc4 (135746273): actin related protein 2/3 complex, subunit 4 [K05755]
* arpc3 (135721738): actin related protein 2/3 complex, subunit 3 [K05756]
* arpc1b (135737624): actin related protein 2/3 complex, subunit 1A/1B [K05757]
* arpc1a (135744930): actin related protein 2/3 complex, subunit 1A/1B [K05757]
* 135758302: actin related protein 2/3 complex, subunit 1A/1B [K05757]
* arpc2 (135733556): actin related protein 2/3 complex, subunit 2 [K05758]
* ptk2ba (135736122): focal adhesion kinase 2 [K05871; EC 2.7.10.2]
* ptk2bb (135738982): focal adhesion kinase 2 [K05871; EC 2.7.10.2]
* pals1a (135778061): MAGUK p55 subfamily member 5 [K06091]
* amotl2a (135746088): angiomotin like [K06104]
* amotl2b (135766740): angiomotin like [K06104]
* amotl1 (135771587): angiomotin like [K06104]
* psenen (135770819): presenilin enhancer 2 [K06170]
* ncstn (135744016): nicastrin [K06171]
* 135718248: gamma-secretase subunit APH-1 [K06172]
* aph1b (135749185): gamma-secretase subunit APH-1 [K06172]
* ppp1cab (135720510): protein phosphatase 1, catalytic subunit, alpha isozyme b [K06269; EC 3.1.3.16]
* ppp1cbl (135731552): protein phosphatase 1, catalytic subunit, beta isoform, like [K06269; EC 3.1.3.16]
* ppp1cc (135732779): serine/threonine-protein phosphatase PP1-gamma catalytic subunit A [K06269; EC 3.1.3.16]
* ppp1caa (135760165): protein phosphatase 1, catalytic subunit, alpha isozyme a [K06269; EC 3.1.3.16]
* 135777918: serine/threonine-protein phosphatase PP1-beta catalytic subunit-like isoform X2 [K06269; EC 3.1.3.16]
* vaspa (135746142): (RefSeq) vasodilator stimulated phosphoprotein a isoform X1 [K06274]
* vaspb (135746384): (RefSeq) uncharacterized protein vaspb isoform X1 [K06274]
* cdh5 (135778766): cadherin 5, type 2, VE-cadherin [K06533]
* ywhae1 (135771059): (RefSeq) tyrosine 3-monooxygenase\/tryptophan 5-monooxygenase activation protein, epsilon polypeptide 1 isoform X1 [K06630]
* mob1bb (135721546): MOB kinase activator 1 [K06685]
* mob1ba (135748627): MOB kinase activator 1 [K06685]
* mob1a (135774157): MOB kinase activator 1 [K06685]
* 135727089: disintegrin and metalloproteinase domain-containing protein 10 [K06704; EC 3.4.24.81]
* adam10a (135749325): disintegrin and metalloproteinase domain-containing protein 10 [K06704; EC 3.4.24.81]
* 135768147: disintegrin and metalloproteinase domain-containing protein 10 [K06704; EC 3.4.24.81]
* cdh2 (135739023): cadherin 2, type 1, N-cadherin [K06736]
* cdh4 (135718989): cadherin 4, type 1, R-cadherin [K06797]
* cdh7a (135766882): cadherin 7, type 2 [K06799]
* cdh11 (135778768): cadherin 11, type 2, OB-cadherin [K06803]
* cdh12b (135744473): cadherin 12, type 2, N-cadherin 2 [K06804]
* cdh12a (135766907): cadherin 12, type 2, N-cadherin 2 [K06804]
* cdh15 (135743845): cadherin 15, M-cadherin [K06809]
* cdh16 (135778931): cadherin 16, KSP-cadherin [K06810]
* cdh17 (135743238): cadherin 17, LI cadherin [K06811]
* cdh23 (135786617): cadherin 23 [K06813]
* ikbkb (135730400): inhibitor of nuclear factor kappa-B kinase subunit beta [K07209; EC 2.7.11.10]
* ikbkg (135775666): inhibitor of nuclear factor kappa-B kinase subunit gamma [K07210]
* gja1a (135727085): gap junction alpha-1 protein [K07372]
* gja1b (135738279): gap junction alpha-1 protein [K07372]
* dsg2.1 (135739026): desmoglein 2 [K07597]
* dsg2.2 (135739027): desmoglein 2 [K07597]
* dsg2l (135758112): desmoglein 2 [K07597]
* dsc2l (135739024): (RefSeq) desmocollin 2-like protein [K07601]
* 135719072: keratin, type I cytoskeletal 19 [K07604]
* 135719086: keratin, type I cytoskeletal 19-like [K07604]
* krt15 (135719087): (RefSeq) keratin, type I cytoskeletal 15 [K07604]
* 135719089: keratin, type I cytoskeletal 19 [K07604]
* 135719093: keratin, type I cytoskeletal 19-like [K07604]
* 135719355: keratin, type I cytoskeletal 19-like [K07604]
* 135719356: keratin, type I cytoskeletal 13-like [K07604]
* krt97 (135725575): (RefSeq) keratin 97 [K07604]
* krt18a.1 (135731915): (RefSeq) keratin, type I cytoskeletal 18 [K07604]
* krt18b (135757843): (RefSeq) keratin, type I cytoskeletal 18b [K07604]
* krt1-c5 (135774327): (RefSeq) keratin, type 1, gene c5 [K07604]
* krt1-19d (135775697): (RefSeq) keratin, type I cytoskeletal 50 kDa [K07604]
* krt1-19e (135775702): (RefSeq) keratin, type 1, 19e [K07604]
* 135775712: keratin, type I cytoskeletal 50 kDa-like [K07604]
* 135775716: keratin, type I cytoskeletal 50 kDa-like [K07604]
* 135775722: keratin, type I cytoskeletal 50 kDa-like [K07604]
* 135775729: keratin, type I cytoskeletal 50 kDa-like [K07604]
* 135775736: keratin, type I cytoskeletal 50 kDa-like [K07604]
* 135775743: keratin, type I cytoskeletal 50 kDa-like [K07604]
* krt18a.2 (135776092): (RefSeq) keratin, type I cytoskeletal 18 [K07604]
* 135779534: keratin, type I cytoskeletal 18 [K07604]
* 135721244: keratin, type II cytoskeletal 8 [K07605]
* krt8 (135731914): (RefSeq) keratin, type II cytoskeletal 8 [K07605]
* krt4 (135746318): (RefSeq) keratin, type II cytoskeletal 4 [K07605]
* 135757846: keratin, type II cytoskeletal 8 [K07605]
* krt5 (135775760): (RefSeq) keratin, type II cytoskeletal 5 [K07605]
* vimr1 (135721392): vimentin isoform X1 [K07606]
* vim (135740311): (RefSeq) vimentin [K07606]
* viml (135767103): (RefSeq) vimentin like [K07606]
* 135717850: desmin [K07610]
* ngs (135747003): desmin [K07610]
* desma (135782534): desmin [K07610]
* 135758593: GTPase KRas [K07827]
* kras (135781601): GTPase KRas [K07827]
* nras (135751960): (RefSeq) GTPase NRas [K07828]
* rras2 (135749205): (RefSeq) ras-related protein R-Ras2 [K07830]
* rras (135768114): (RefSeq) ras-related protein R-Ras [K07830]
* mrasb (135725591): Ras-related protein M-Ras [K07831]
* mrasa (135733266): Ras-related protein M-Ras [K07831]
* rac2 (135769329): Ras-related C3 botulinum toxin substrate 2 [K07860]
* rac3b (135739351): Ras-related C3 botulinum toxin substrate 3 [K07861]
* rac3a (135758644): Ras-related C3 botulinum toxin substrate 3 [K07861]
* lats2 (135731024): serine/threonine-protein kinase LATS1/2 [K08791; EC 2.7.11.1]
* lats1 (135749997): serine/threonine-protein kinase LATS1/2 [K08791; EC 2.7.11.1]
* csnk1a1 (135758164): casein kinase 1, alpha [K08957; EC 2.7.11.1]
* tead1b (135743732): transcriptional enhancer factor [K09448]
* tead1a (135758849): transcriptional enhancer factor [K09448]
* tead3b (135769954): transcriptional enhancer factor [K09448]
* tead3a (135775848): transcriptional enhancer factor [K09448]
* jupa (135719084): (RefSeq) junction plakoglobin a [K10056]
* jupb (135775756): (RefSeq) junction plakoglobin isoform X1 [K10056]
* myo1f (135729263): (RefSeq) unconventional myosin-If [K10356]
* myo1ha (135732204): (RefSeq) unconventional myosin-Ih [K10356]
* myo1hb (135732232): (RefSeq) unconventional myosin-Ih [K10356]
* myo1d (135744677): (RefSeq) unconventional myosin-Id [K10356]
* myo1ca (135748527): (RefSeq) unconventional myosin-Ic isoform X1 [K10356]
* myo1ea (135749346): (RefSeq) unconventional myosin-Ie isoform X1 [K10356]
* myo1cb (135770995): (RefSeq) myosin Ic, paralog b isoform X1 [K10356]
* myo1b (135782643): (RefSeq) unconventional myosin-Ib isoform X1 [K10356]
* myo1g (135783119): (RefSeq) unconventional myosin-Ig [K10356]
* myo1eb (135788972): (RefSeq) myosin IEb [K10356]
* myo7aa (135739779): myosin VIIa [K10359]
* myo7ab (135776277): myosin VIIa [K10359]
* fmn1 (135738774): formin 1 [K10367]
* 135761009: formin 1 [K10367]
* dspb (135738427): (RefSeq) desmoplakin-B isoform X1 [K10381]
* dspa (135767346): (RefSeq) desmoplakin-A isoform X1 [K10381]
* 135749958: plakophilin 2 [K12642]
* erbin (135779516): erbb2-interacting protein [K12796]
* ppp1r1b (135775578): (RefSeq) protein phosphatase 1 regulatory subunit 1B isoform X1 [K15494]
* ywhabl (135727698): (RefSeq) tyrosine 3-monooxygenase\/tryptophan 5-monooxygenase activation protein, beta polypeptide like [K16197]
* ywhabb (135729688): (RefSeq) 14-3-3 protein beta\/alpha-B [K16197]
* ywhaqa (135738769): (RefSeq) tyrosine 3-monooxygenase\/tryptophan 5-monooxygenase activation protein, theta polypeptide a [K16197]
* ywhaba (135769997): (RefSeq) 14-3-3 protein beta\/alpha-A [K16197]
* ywhaqb (135778033): (RefSeq) tyrosine 3-monooxygenase\/tryptophan 5-monooxygenase activation protein, theta polypeptide b [K16197]
* ywhaz (135782717): (RefSeq) 14-3-3 protein zeta\/delta [K16197]
* ywhag1 (135732799): (RefSeq) 14-3-3 protein gamma-1 [K16198]
* ywhag2 (135771305): (RefSeq) 14-3-3 protein gamma-B [K16198]
* ywhah (135779657): (RefSeq) 14-3-3 protein eta [K16198]
* 135779435: protocadherin beta [K16494]
* 135779723: protocadherin gamma-C5-like isoform X1 [K16497]
* pcdh20l (135731264): (RefSeq) protocadherin-20 [K16498]
* pcdh7a (135735861): (RefSeq) protocadherin-7 [K16498]
* pcdh20 (135740767): (RefSeq) protocadherin-20 [K16498]
* pcdh11 (135753992): (RefSeq) protocadherin-11 X-linked isoform X1 [K16498]
* pcdh1b (135758123): (RefSeq) protocadherin-1 isoform X1 [K16498]
* pcdh7b (135778633): (RefSeq) protocadherin-7b isoform X1 [K16498]
* pcdh1a (135779711): (RefSeq) protocadherin-1 [K16498]
* 135783174: protocadherin-9 [K16498]
* pcdh17 (135718789): protocadherin 12/17/18, delta 2 [K16499]
* pcdh8.1 (135733106): protocadherin 12/17/18, delta 2 [K16499]
* pcdh8.2 (135733107): protocadherin 12/17/18, delta 2 [K16499]
* pcdh10a (135735830): protocadherin 12/17/18, delta 2 [K16499]
* pcdh18a (135735831): protocadherin 12/17/18, delta 2 [K16499]
* pcdh12 (135749449): protocadherin 12/17/18, delta 2 [K16499]
* pcdh19 (135758560): protocadherin 12/17/18, delta 2 [K16499, K28837]
* pcdh18b (135758806): protocadherin 12/17/18, delta 2 [K16499]
* pcdh10b (135758836): protocadherin 12/17/18, delta 2 [K16499]
* 135761272: protocadherin 12/17/18, delta 2 [K16499]
* 135779717: protocadherin 12/17/18, delta 2 [K16499]
* 141283021: protocadherin 12/17/18, delta 2 [K16499]
* pcdh15b (135720567): protocadherin-15 [K16500]
* pcdh15a (135786588): protocadherin-15 [K16500]
* fat1a (135735877): (RefSeq) protocadherin Fat 1a isoform X1 [K16506]
* fat2 (135748333): (RefSeq) protocadherin Fat 2 [K16506]
* fat1b (135754747): (RefSeq) protocadherin Fat 1 [K16506]
* fat3a (135770735): (RefSeq) protocadherin Fat 3a isoform X2 [K16506]
* fat3b (135779803): (RefSeq) protocadherin Fat 3 [K16506]
* dchs2 (135736026): protocadherin-16/23 [K16507]
* dchs1b (135739882): protocadherin-16/23 [K16507]
* dchs1a (135770920): protocadherin-16/23 [K16507]
* fat4 (135761590): protocadherin Fat 4 [K16669]
* 135770928: protocadherin Fat 4 [K16669]
* 135728259: LIM domain-containing protein [K16682]
* ajuba (135730771): LIM domain-containing protein [K16682]
* wtip (135773833): LIM domain-containing protein [K16682]
* nf2a (135732688): merlin [K16684]
* nf2b (135776346): merlin [K16684]
* wwc1 (135776550): protein KIBRA [K16685]
* sav1 (135786766): scaffold protein salvador [K16686]
* yap1 (135769700): transcriptional coactivator YAP1 [K16687]
* wwtr1 (135740923): WW domain-containing transcription regulator protein 1 [K16820]
* actr2b (135732660): (RefSeq) actin-related protein 2-B isoform X1 [K17260]
* 135783619: actin-related protein 2 [K17260]
* actr2a (135785773): (RefSeq) actin-related protein 2-A [K17260]
* rock2b (135749628): Rho-associated protein kinase 2 [K17388; EC 2.7.11.39]
* rock2a (135786877): Rho-associated protein kinase 2 [K17388; EC 2.7.11.39]
* actr3 (135733671): (RefSeq) actin-related protein 3 [K18584]
* shoc2 (135741034): leucine-rich repeat protein SHOC2 [K19613]
* ankrd6a (135737660): ankyrin repeat domain-containing protein 6 [K21435]
* ankrd6b (135749992): ankyrin repeat domain-containing protein 6 [K21435]
* ush1c (135781614): harmonin [K21877]
* ush1ga (135732003): Usher syndrome type-1G protein [K21878]
* ush1gb (135743111): Usher syndrome type-1G protein [K21878]
* 135731376: transmembrane channel-like protein [K21988]
* tmc1 (135732110): transmembrane channel-like protein [K21988]
* tmc2b (135732111): transmembrane channel-like protein [K21988]
* tmc6b (135740722): transmembrane channel-like protein [K21988]
* 135740725: transmembrane channel-like protein [K21988]
* 135752221: transmembrane channel-like protein [K21988]
* tmc5 (135758987): transmembrane channel-like protein [K21988]
* tmc2a (135774568): transmembrane channel-like protein [K21988]
* tmc4 (135788877): transmembrane channel-like protein [K21988]
* 135772764: cadherin 26 [K22658]
* cdh26.1 (135775909): cadherin 26 [K22658]
* lima1b (135719333): LIM domain and actin-binding protein 1 [K23026]
* lima1a (135775244): LIM domain and actin-binding protein 1 [K23026]
* ctnnd2a (135740154): catenin delta-2 [K23491]
* ctnnd2b (135766943): catenin delta-2 [K23491]
* cib2 (135781532): calcium and integrin-binding protein 2 [K23837]
* lhfpl5a (135719446): LHFPL tetraspan subfamily member protein [K23893]
* lhfpl2a (135721390): LHFPL tetraspan subfamily member protein [K23893]
* lhfpl5b (135729375): LHFPL tetraspan subfamily member protein [K23893]
* lhfpl6 (135740977): LHFPL tetraspan subfamily member protein [K23893]
* lhfpl3 (135749769): LHFPL tetraspan subfamily member protein [K23893]
* 135750432: LHFPL tetraspan subfamily member 3 protein [K23893]
* lhfpl4b (135751990): LHFPL tetraspan subfamily member protein [K23893]
* 135771415: LHFPL tetraspan subfamily member protein [K23893]
* tmie (135747300): transmembrane inner ear expressed protein [K23907]
* pkp3b (135749156): plakophilin 3 [K28841]
* pkp3a (135781591): plakophilin 3 [K28841]

This pathway is Cadherin signaling - Paramisgurnus dabryanus (large-scale loach).
KEGG pathway pdab04519
